Purine nucleoside salvage in Flagellimonas sediminis

Class: Purine metabolism. Proteins placed by automatic annotation (unreviewed entries).

Other members. Genes: GTK07_13220 (A0A6I5L2D1)
